Bacterial cellulose biosynthesis in Stutzerimonas stutzeri A1501

Class: Glycan metabolism. Proteins placed by automatic annotation (unreviewed entries).

Member: cellulose synthase (UDP-forming) (EC 2.4.1.12). Genes: wssB (PST_0281, A4VG86)
  [(1->4)-beta-D-glucosyl](n) + UDP-alpha-D-glucose = [(1->4)-beta-D-glucosyl](n+1) + UDP + H(+) [RHEA:19929]
Other members. Genes: PST_0279 (A4VG84), PST_0280 (A4VG85)
